# Bacterial chemotaxis - Burkholderia stagnalis
KEGG pathway bstg02030
Organism: Burkholderia stagnalis (Prokaryotes > Bacteria > Betaproteobacteria > Burkholderia)
Genes are placed on KEGG's reference pathway by orthology. The organism may not use every step.
Class: Cellular Processes > Cell motility

Interactions and regulation (reference wiring, genes placed by orthology):
  Key: -> activation, -| inhibition, => induced expression, =| repressed expression, --- binding, -+- dissociation, ..> indirect effect, -/- lost interaction, ... state change.
  WT74_01200 [cheA]/WT74_24800 [cheA] -> WT74_01195 [cheY]/WT74_01230 [cheY]/WT74_24820 [cheY]; WT74_01225 [cheB]/WT74_19250 [cheB] (phosphorylation)
  WT74_01225 [cheB]/WT74_19250 [cheB] -> WT74_02250 [mcp] group (WT74_02250 [mcp], WT74_04800 [mcp], WT74_07290 [mcp], WT74_15015 [mcp], WT74_25920 [mcp], WT74_26355 [mcp], WT74_26500 [mcp], WT74_27780 [mcp], WT74_29215 [mcp], WT74_30595 [mcp], WT74_01210 [tsr], WT74_06405 [tsr], WT74_08315 [tsr], WT74_28185 [tsr], WT74_32215 [tsr]); WT74_31655 [aer]/WT74_31660 [aer] (demethylation, inhibition)
  WT74_31655 [aer]/WT74_31660 [aer] -> the complex of WT74_01205 [cheW] + WT74_01200 [cheA]/WT74_24800 [cheA]
  WT74_02250 [mcp] group -> the complex of WT74_01205 [cheW] + WT74_01200 [cheA]/WT74_24800 [cheA]
  WT74_01195 [cheY]/WT74_01230 [cheY]/WT74_24820 [cheY] ..> the complex of WT74_00345 [fliN] + fliM + fliG
  WT74_01195 [cheY]/WT74_01230 [cheY]/WT74_24820 [cheY] -+- WT74_32890 [cheC]
  WT74_32890 [cheC] --- WT74_01220 [cheD]
  WT74_01220 [cheD] -> WT74_02250 [mcp] group; WT74_31655 [aer]/WT74_31660 [aer]
  the complex of WT74_00345 [fliN] + fliM + fliG ..> the complex of WT74_01185 [motA]/WT74_22780 [motA] + WT74_01190 [motB]/WT74_22785 [motB]
  WT74_01215 [cheR] -> WT74_02250 [mcp] group; WT74_31655 [aer]/WT74_31660 [aer] (methylation, inhibition)
  WT74_01235 [cheZ] -| WT74_01195 [cheY]/WT74_01230 [cheY]/WT74_24820 [cheY] (dephosphorylation)
  WT74_00345 [fliN] -| WT74_01195 [cheY]/WT74_01230 [cheY]/WT74_24820 [cheY] (dephosphorylation)
  D-Ribose -> WT74_07800 [rbsB]/WT74_08290 [rbsB]/WT74_30120 [rbsB]
  Dipeptide -> WT74_15465 [dppA]/WT74_16045 [dppA]/WT74_24495 [dppA]
  Serine -> WT74_01210 [tsr] group (WT74_01210 [tsr], WT74_06405 [tsr], WT74_08315 [tsr], WT74_28185 [tsr], WT74_32215 [tsr])
  WT74_01210 [tsr] group -> the complex of WT74_01205 [cheW] + WT74_01200 [cheA]/WT74_24800 [cheA]

Genes:
  WT74_02250: chemotaxis protein [K03406]
  WT74_04800: chemotaxis protein [K03406]
  WT74_07290: chemotaxis protein [K03406]
  WT74_15015: hypothetical protein [K03406]
  WT74_25920: chemotaxis protein [K03406]
  WT74_26355: chemotaxis protein [K03406]
  WT74_26500: chemotaxis protein [K03406]
  WT74_27780: chemotaxis protein [K03406]
  WT74_29215: hypothetical protein [K03406]
  WT74_30595: chemotaxis protein [K03406]
  WT74_01210: chemotaxis protein [K05874]
  WT74_06405: chemotaxis protein [K05874]
  WT74_08315: hypothetical protein [K05874]
  WT74_28185: hypothetical protein [K05874]
  WT74_32215: chemotaxis protein [K05874]
  WT74_31655: aerotaxis receptor Aer [K03776]
  WT74_31660: aerotaxis receptor Aer [K03776]
  WT74_07800: ABC transporter [K10439]
  WT74_08290: LacI family transcriptional regulator [K10439]
  WT74_30120: LacI family transcriptional regulator [K10439]
  WT74_15465: peptide ABC transporter substrate-binding protein [K12368]
  WT74_16045: peptide ABC transporter substrate-binding protein [K12368]
  WT74_24495: peptide ABC transporter substrate-binding protein [K12368]
  WT74_01200: chemotaxis protein CheA [K03407; EC 2.7.13.3]
  WT74_24800: chemotaxis protein CheA [K03407; EC 2.7.13.3]
  WT74_01205: chemotaxis protein CheW [K03408]
  WT74_01195: two-component system response regulator [K03413]
  WT74_01230: two-component system response regulator [K03413]
  WT74_24820: two-component system response regulator [K03413]
  WT74_32890: chemotaxis protein [K03410]
  WT74_01235: protein phosphatase CheZ [K03414]
  WT74_01225: chemotaxis response regulator protein-glutamate methylesterase [K03412; EC 3.1.1.61, 3.5.1.44]
  WT74_19250: chemotaxis protein CheB [K03412; EC 3.1.1.61, 3.5.1.44]
  WT74_01220: chemotaxis protein CheD [K03411; EC 3.5.1.44]
  WT74_01215: chemotaxis protein CheR [K00575; EC 2.1.1.80]
  fliG (WT74_16150): flagellar motor switch protein G [K02410]
  fliM (WT74_00350): flagellar motor switch protein FliM [K02416]
  WT74_00345: flagellar motor switch protein FliN [K02417]
  WT74_01185: flagellar motor stator protein MotA [K02556]
  WT74_22780: flagellar motor protein MotA [K02556]
  WT74_01190: flagellar motor protein MotB [K02557]
  WT74_22785: motility protein B [K02557]
